Fatty acids biosynthesis in Permianibacter aggregans HW001

Genome GCF_009756665.1 (Gammaproteobacteria); 15 of 15 orthologous groups present.

- AccA, Acetyl-CoA carboxylase alpha subunit (COG0825; EC 6.4.1.2): E2H98_RS03240 (WP_133587754.1, 321 aa)
- AccB, Biotin carboxyl carrier protein (COG0511): E2H98_RS11600 (WP_133591219.1, 154 aa)
- AccC, Biotin carboxylase (COG0439; EC 6.3.4.14): E2H98_RS03090 (WP_133587696.1, 486 aa), E2H98_RS11595 (WP_133591217.1, 455 aa)
- AccD, Acetyl-CoA carboxylase beta subunit (COG0777; EC 6.4.1.2): E2H98_RS02135 (WP_133592879.1, 288 aa)
- FabD, Malonyl CoA-acyl carrier protein transacylase (COG0331; EC 2.3.1.39): E2H98_RS18090 (WP_133587106.1, 307 aa)
- FabH, 3-oxoacyl-[acyl-carrier-protein] synthase III (COG0332; EC 2.3.1.41;EC 2.3.1.180): E2H98_RS06930 (WP_133588549.1, 380 aa), E2H98_RS17980 (WP_133587084.1, 371 aa), E2H98_RS18085 (WP_133587105.1, 320 aa)
- FabG, 3-oxoacyl-[acyl-carrier-protein] reductase (COG1028; EC 1.1.1.100): E2H98_RS03380 (WP_133587806.1, 248 aa), E2H98_RS03515 (WP_133587859.1, 253 aa), E2H98_RS04215 (WP_133591633.1, 231 aa), E2H98_RS06045 (WP_133592127.1, 262 aa), E2H98_RS07075 (WP_133588491.1, 237 aa), E2H98_RS11840 (WP_133593331.1, 242 aa), E2H98_RS14985 (WP_133590055.1, 248 aa), E2H98_RS15425 (WP_133590425.1, 232 aa), E2H98_RS16320 (WP_133593206.1, 253 aa), E2H98_RS17175 (WP_133586932.1, 281 aa), E2H98_RS17220 (WP_133586941.1, 252 aa), E2H98_RS18095 (WP_133587107.1, 250 aa), E2H98_RS18780 (WP_133587346.1, 250 aa)
- FabA, 3-hydroxymyristoyl/3-hydroxydecanoyl-[acyl carrier protein] dehydratase (COG0764; EC 4.2.1.59): E2H98_RS03265 (WP_133587764.1, 155 aa), E2H98_RS11795 (WP_133593313.1, 124 aa), E2H98_RS17155 (WP_133586929.1, 172 aa)
- FabI, Enoyl-[acyl-carrier-protein] reductase (COG0623; EC 1.3.1.9): E2H98_RS04420 (WP_133591554.1, 264 aa)
- FabB, 3-oxoacyl-[acyl-carrier-protein] synthase (COG0304; EC 2.3.1.41): E2H98_RS11830 (WP_133593327.1, 388 aa), E2H98_RS11845 (WP_198325108.1, 410 aa), E2H98_RS17160 (WP_133586930.1, 404 aa), E2H98_RS18105 (WP_133587109.1, 412 aa)
- PaaJ, Acetyl-CoA acetyltransferase (COG0183; EC 2.3.1.9): E2H98_RS03190 (WP_133587732.1, 392 aa), E2H98_RS11125 (WP_133591043.1, 387 aa), E2H98_RS16325 (WP_133593204.1, 447 aa), E2H98_RS18880 (WP_133592481.1, 394 aa)
- FadB, 3-hydroxyacyl-CoA dehydrogenase (COG1250; EC 1.1.1.35): E2H98_RS11120 (WP_133591041.1, 716 aa), E2H98_RS16330 (WP_133593202.1, 725 aa)
- CaiD, Enoyl-CoA hydratase/carnithine racemase (COG1024; EC 4.2.1.17;EC 4.2.1.149): E2H98_RS08400 (WP_133592693.1, 265 aa), E2H98_RS11120 (WP_133591041.1, 716 aa), E2H98_RS16330 (WP_133593202.1, 725 aa), E2H98_RS17195 (WP_133586936.1, 257 aa), E2H98_RS18865 (WP_133592476.1, 269 aa)
- CaiA, Acyl-CoA dehydrogenase (COG1960; EC 1.3.99.-): E2H98_RS02000 (WP_133592838.1, 586 aa), E2H98_RS13970 (WP_198325132.1, 562 aa), E2H98_RS16465 (WP_133593155.1, 822 aa), E2H98_RS17940 (WP_133587076.1, 820 aa), E2H98_RS18140 (WP_133587115.1, 398 aa), E2H98_RS18875 (WP_133592479.1, 378 aa), E2H98_RS18885 (WP_133592483.1, 386 aa)
- AcpP, Acyl carrier protein (COG0236): E2H98_RS10590 (WP_133589424.1, 82 aa), E2H98_RS11775 (WP_133593306.1, 87 aa), E2H98_RS11780 (WP_133593308.1, 83 aa), E2H98_RS18100 (WP_133587108.1, 78 aa)
